Unassigned in Dorea longicatena ERR1203969
Subsystem of AGORA2 Dorea longicatena ERR1203969, a genome-scale metabolic model of Dorea longicatena ERR1203969, version 2.01. It holds 4 reactions and 4 genes.

reaction | equation | compartment | EC | gene rule | PMID
OAADC: Oxaloacetate Decarboxylase | H+ + Oxaloacetate → CO2 + Pyruvate | cytosol | 1.1.1.38, 1.1.1.40, 4.1.1.-, 4.1.1.3 | ERR1203969.contigs.RAST.CDS.2109 or ERR1203969.contigs.RAST.CDS.2110 | -
r0339: ATP:(R)-Glycerate 3-Phosphotransferase Ec:2.7.1.31 | ATP + D-glycerate → 3-Phospho-D-glycerate + ADP + H+ | cytosol | 2.7.1.31 | ERR1203969.contigs.RAST.CDS.534 | -
r0422: Isocitrate:NADP+ Oxidoreductase (Decarboxylating) Ec:1.1.1.42 | Isocitrate + NADP+ ⇌ oxalatosuccinate(3-) + H+ + NADPH | cytosol | 1.1.1.42 | ERR1203969.contigs.RAST.CDS.81 | -
r0082: Oxalosuccinate:NADP+ Oxidoreductase (Decarboxylating) Ec:1.1.1.42 | oxalatosuccinate(3-) + H+ → 2-Oxoglutarate + CO2 | cytosol | 1.1.1.42 | ERR1203969.contigs.RAST.CDS.81 | -